Pathway: Tryptophan metabolism - Salinivibrio sp. YCSC6
KEGG pathway saly00380
Organism: Salinivibrio sp. YCSC6 (Prokaryotes > Bacteria > other Gammaproteobacteria > Salinivibrio)
Derived from the reference map by orthology, which does not show that the pathway is active here.
Class: Metabolism > Amino acid metabolism

Reactions:
* 3-Hydroxyanthranilate => Cinnavalininate. 2 3-Hydroxyanthranilate + 4 Oxygen <=> Cinnavalininate + 2 Superoxide + 2 Hydrogen peroxide + 2 H+ (R02670, EC 1.11.1.21). Catalysed by catalase-peroxidase: katG (E8E00_07825).
* (Indol-3-yl)acetamide => Indole-3-acetate. (Indol-3-yl)acetamide + H2O <=> Indole-3-acetate + Ammonia (R03096, EC 3.5.1.4). Catalysed by amidase: E8E00_06290.
* 2-Oxoadipate => Glutaryl-CoA. 2-Oxoadipate + CoA + NAD+ <=> Glutaryl-CoA + CO2 + NADH + H+ (R01933, EC 1.2.1.-). Catalysed by dihydrolipoyl dehydrogenase: lpdA (E8E00_11340), E8E00_12445; 2-oxoglutarate dehydrogenase E2 component (dihydrolipoamide succinyltransferase): odhB (E8E00_08730).
* Crotonoyl-CoA => (S)-3-Hydroxybutanoyl-CoA. (S)-3-Hydroxybutanoyl-CoA <=> Crotonoyl-CoA + H2O (R03026, EC 4.2.1.17). Catalysed by 3-hydroxyacyl-CoA dehydrogenase / enoyl-CoA hydratase / 3-hydroxybutyryl-CoA epimerase: fadJ (E8E00_03270); 3-hydroxyacyl-CoA dehydrogenase / enoyl-CoA hydratase / 3-hydroxybutyryl-CoA epimerase / enoyl-CoA isomerase: fadB (E8E00_00085).
* (S)-3-Hydroxybutanoyl-CoA => Acetoacetyl-CoA. (S)-3-Hydroxybutanoyl-CoA + NAD+ <=> Acetoacetyl-CoA + NADH + H+ (R01975, EC 1.1.1.35). Catalysed by 3-hydroxyacyl-CoA dehydrogenase / enoyl-CoA hydratase / 3-hydroxybutyryl-CoA epimerase: fadJ; 3-hydroxyacyl-CoA dehydrogenase / enoyl-CoA hydratase / 3-hydroxybutyryl-CoA epimerase / enoyl-CoA isomerase: fadB.
* Acetoacetyl-CoA => Acetyl-CoA. 2 Acetyl-CoA <=> CoA + Acetoacetyl-CoA (R00238, EC 2.3.1.9). Catalysed by acetyl-CoA C-acetyltransferase: E8E00_10370.
